Organism: Actinophytocola xanthii. Proteins placed by automatic annotation (unreviewed entries).

Sub-pathway: L-ectoine from L-aspartate 4-semialdehyde
Step 1 of 3: diaminobutyrate--2-oxoglutarate transaminase (EC 2.6.1.76). Genes: BU204_33475 (A0A1Q8C3N6)
  L-2,4-diaminobutanoate + 2-oxoglutarate = L-aspartate 4-semialdehyde + L-glutamate [RHEA:11160]
Step 3 of 3: ectoine synthase (EC 4.2.1.108). Genes: BU204_02390 (A0A1Q8CXZ0)
  (2S)-4-acetamido-2-aminobutanoate = L-ectoine + H2O [RHEA:17281]

Pathway: ectoine biosynthesis (amine and polyamine biosynthesis) in Actinophytocola xanthii.
